Pyridoxal 5'-phosphate salvage in Rhipidura dahli

Class: Cofactor metabolism. Proteins placed by automatic annotation (unreviewed entries).

Sub-pathway: pyridoxal 5'-phosphate from pyridoxal
Step 1 of 1: pyridoxal kinase (EC 2.7.1.35). Genes: Pdxk (RHIDAH_R07884, A0A7K9VVV5)
  pyridoxal + ATP = pyridoxal 5'-phosphate + ADP + H(+) [RHEA:10224]
  pyridoxamine + ATP = pyridoxamine 5'-phosphate + ADP + H(+) [RHEA:25104]
  pyridoxine + ATP = pyridoxine 5'-phosphate + ADP + H(+) [RHEA:25108]
